Pathway: Pantothenate and CoA biosynthesis - Leptotrichia hongkongensis
KEGG pathway lhg00770
Organism: Leptotrichia hongkongensis (Prokaryotes > Bacteria > Fusobacteriota > Leptotrichia)
Projected from a reference pathway through KEGG orthologs, so not all of it need apply to this organism.
Only part of this genome's gene assignments is listed here.
Class: Metabolism > Metabolism of cofactors and vitamins

Coenzyme A biosynthesis, pantothenate => CoA (module M00120, complete in this genome):
Step 1: Pantothenate => D-4'-Phosphopantothenate. ATP + Pantothenate <=> ADP + D-4'-Phosphopantothenate (R03018, EC 2.7.1.33). Catalysed by type III pantothenate kinase: JMUB5056_1229.
Step 2: D-4'-Phosphopantothenate => (R)-4'-Phosphopantothenoyl-L-cysteine. CTP + D-4'-Phosphopantothenate + L-Cysteine <=> CMP + Diphosphate + (R)-4'-Phosphopantothenoyl-L-cysteine (R04231, EC 6.3.2.5). Catalysed by phosphopantothenoylcysteine decarboxylase / phosphopantothenate---cysteine ligase: JMUB5056_0406.
Step 3: (R)-4'-Phosphopantothenoyl-L-cysteine => Pantetheine 4'-phosphate. (R)-4'-Phosphopantothenoyl-L-cysteine <=> Pantetheine 4'-phosphate + CO2 (R03269, EC 4.1.1.36). Catalysed by phosphopantothenoylcysteine decarboxylase / phosphopantothenate---cysteine ligase: JMUB5056_0406.
Step 4: Pantetheine 4'-phosphate <=> Dephospho-CoA. ATP + Pantetheine 4'-phosphate <=> Diphosphate + Dephospho-CoA (R03035, EC 2.7.7.3). Catalysed by pantetheine-phosphate adenylyltransferase: JMUB5056_1402.
Step 5: Dephospho-CoA => CoA. ATP + Dephospho-CoA <=> ADP + CoA (R00130, EC 2.7.1.24). Catalysed by dephospho-CoA kinase: JMUB5056_1543.

Further reactions:
* L-Valine <=> 3-Methyl-2-oxobutanoic acid. L-Valine + 2-Oxoglutarate <=> 3-Methyl-2-oxobutanoic acid + L-Glutamate (R01214, EC 2.6.1.42). Catalysed by branched-chain amino acid aminotransferase: JMUB5056_0277.
* CoA + Apo-[acyl-carrier protein] => Acyl-carrier protein + Adenosine 3',5'-bisphosphate. CoA + Apo-[acyl-carrier protein] <=> Adenosine 3',5'-bisphosphate + Acyl-carrier protein (R01625, EC 2.7.8.7). Catalysed by holo-[acyl-carrier protein] synthase: JMUB5056_0218.
* Acyl-carrier protein => Pantetheine 4'-phosphate + Apo-[acyl-carrier protein]. Acyl-carrier protein + H2O <=> Pantetheine 4'-phosphate + Apo-[acyl-carrier protein] (R01623, EC 3.1.4.14). Catalysed by acyl carrier protein phosphodiesterase: JMUB5056_0531.
* Pyruvate => (S)-2-Acetolactate. (S)-2-Acetolactate + CO2 <=> 2 Pyruvate (R00226, EC 2.2.1.6). Catalysed by acetolactate synthase I/II/III large subunit: JMUB5056_0459; acetolactate synthase I/III small subunit: JMUB5056_0460.
* (S)-2-Acetolactate => (R)-2,3-Dihydroxy-3-methylbutanoate. (R)-2,3-Dihydroxy-3-methylbutanoate + NADP+ <=> (S)-2-Acetolactate + NADPH + H+ (R04439, EC 1.1.1.86). Catalysed by ketol-acid reductoisomerase: JMUB5056_0504.
* (R)-2,3-Dihydroxy-3-methylbutanoate => 3-Methyl-2-oxobutanoic acid. (R)-2,3-Dihydroxy-3-methylbutanoate <=> 3-Methyl-2-oxobutanoic acid + H2O (R04441, EC 4.2.1.9). Catalysed by dihydroxy-acid dehydratase: JMUB5056_0456.
* Pantetheine => Pantetheine 4'-phosphate. ATP + Pantetheine <=> ADP + Pantetheine 4'-phosphate (R02971, EC 2.7.1.33). Catalysed by type III pantothenate kinase: JMUB5056_1229.
* N-((R)-Pantothenoyl)-L-cysteine => (R)-4'-Phosphopantothenoyl-L-cysteine. ATP + N-((R)-Pantothenoyl)-L-cysteine <=> ADP + (R)-4'-Phosphopantothenoyl-L-cysteine (R04391, EC 2.7.1.33). Catalysed by type III pantothenate kinase: JMUB5056_1229.

Modules complete in this genome:
* Valine/isoleucine biosynthesis, pyruvate => valine / 2-oxobutanoate => isoleucine (M00019)
* Coenzyme A biosynthesis, pantothenate => CoA (M00120)
